Organism: Physcomitrium patens
Source: MapMan bin assignment (PLAZA 5.0)

Genes assigned to this bin (3):
- LOC112279563 (large ribosomal subunit protein bL31c)
- LOC112281585 (50S ribosomal protein L31, chloroplastic-like)
- LOC112290311 (uncharacterized LOC112290311)

MapMan bin: Protein biosynthesis > organelle machinery > plastidial ribosome > large ribosomal subunit proteome > component psRPL31
Identifier: 17.7.2.1.26
Parent bin: Protein biosynthesis > organelle machinery > plastidial ribosome > large ribosomal subunit proteome
